Citric Acid Cycle in Rickettsia helvetica C9P9
Subsystem of EMBL GEMs Rickettsia helvetica C9P9, a genome-scale metabolic model of Rickettsia helvetica C9P9. It holds 8 reactions and 7 genes.
The model file names no subsystems; reactions are grouped by the subsystem or pathway that their identifiers have in BiGG, VMH, KEGG or MetaCyc, so a group may be only a fragment of its pathway.

- CoA + S Succinyldihydrolipoamide => Succinyl-CoA + Dihydrolipoamide in the cytosol. Oxoglutarate dehydrogenase (dihydrolipoamide S-succinyltransferase) (EC 2.3.1.61), encoded by WP_010423712.1.
- ATP + CoA + Succinate <=> ADP + Phosphate + Succinyl-CoA in the cytosol. Succinyl-CoA synthetase (ADP-forming) (EC 6.2.1.5), encoded by WP_010423151.1 and WP_010423152.1.
- Fumarate + H2O <=> L-Malate in the cytosol. Fumarase (EC 4.2.1.2), encoded by WP_010421639.1.
- L-Malate + NAD+ <=> H+ + NADH + Oxaloacetate in the cytosol. Malate dehydrogenase (EC 1.1.1.37), encoded by WP_010423288.1.
- Acetyl-CoA + H2O + Oxaloacetate => Citrate + CoA + H+ in the cytosol. Citrate synthase (EC 2.3.3.3), encoded by WP_010420948.1.
- Citrate <=> Isocitrate in the cytosol. Aconitase (EC 4.2.1.3), encoded by WP_010421111.1.
- Cis-Aconitate + H2O <=> Isocitrate in the cytosol. Aconitase (half-reaction B, Isocitrate hydro-lyase) (EC 4.2.1.3), encoded by WP_010421111.1.
- Citrate <=> Cis-Aconitate + H2O in the cytosol. Aconitase (half-reaction A, Citrate hydro-lyase) (EC 4.2.1.3), encoded by WP_010421111.1.

Genes: WP_010421111.1, WP_010423712.1, WP_010420948.1, WP_010421639.1, WP_010423288.1, WP_010423151.1, WP_010423152.1